Protein modification > phosphorylation > CMGC protein kinase superfamily
Pisum sativum, MapMan bin assignment (PLAZA 5.0)

Identifier: 18.4.3
Parent bin: Protein modification > phosphorylation
Child terms with annotated genes: Protein modification > phosphorylation > CMGC protein kinase superfamily > CDK protein kinase families (26); Protein modification > phosphorylation > CMGC protein kinase superfamily > protein kinase (CLK/LAMMER) (4); Protein modification > phosphorylation > CMGC protein kinase superfamily > protein kinase (DYRK) (8); Protein modification > phosphorylation > CMGC protein kinase superfamily > protein kinase (GSK) (9); Protein modification > phosphorylation > CMGC protein kinase superfamily > protein kinase (SRPK) (5); Protein modification > phosphorylation > CMGC protein kinase superfamily > protein kinase (MAPK) (17); Protein modification > phosphorylation > CMGC protein kinase superfamily > protein kinase (RCK) (3); Protein modification > phosphorylation > CMGC protein kinase superfamily > protein kinase (STN) (3); Protein modification > phosphorylation > CMGC protein kinase superfamily > CK-II protein kinase heterodimer (4)

Protein modification > phosphorylation > CMGC protein kinase superfamily > CDK protein kinase families (26):
- Psat6g190920
- Psat4g030320
- Psat3g198920
- Psat6g148040
- Psat6g124080
- Psat3g008920
- Psat7g049920
- Psat5g058480
- Psat1g041480
- Psat1g164200
- Psat1g223120
- Psat5g098200
- Psat2g186240
- Psat5g270960
- Psat7g015120
- Psat1g069880
- Psat2g073000
- Psat4g064120
- Psat1g187200
- Psat5g053640
- Psat4g048800
- Psat7g079480
- Psat7g094720
- Psat1g031400
- Psat5g243040
- Psat7g169760

Protein modification > phosphorylation > CMGC protein kinase superfamily > protein kinase (CLK/LAMMER) (4):
Psat0s3481g0080, Psat4g061000, Psat5g092280, Psat5g117520

Protein modification > phosphorylation > CMGC protein kinase superfamily > protein kinase (DYRK) (8):
- Psat0s5010g0040
- Psat0s5010g0080
- Psat1g072440
- Psat1g124640
- Psat2g031680
- Psat4g111280
- Psat6g229160
- Psat7g000560

Protein modification > phosphorylation > CMGC protein kinase superfamily > protein kinase (GSK) (9):
- Psat3g018280
- Psat1g196600
- Psat1g222800
- Psat5g250520
- Psat3g112600
- Psat4g190920
- Psat6g155280
- Psat4g201360
- Psat6g159520

Protein modification > phosphorylation > CMGC protein kinase superfamily > protein kinase (SRPK) (5):
- Psat0s3169g0080
- Psat0s957g0040
- Psat2g148000
- Psat4g105400
- Psat5g253840

Protein modification > phosphorylation > CMGC protein kinase superfamily > protein kinase (MAPK) (17):
Psat0s5319g0240, Psat1g007760, Psat1g032960, Psat1g184720, Psat2g015880, Psat3g106880, Psat4g030680, Psat4g137000, Psat4g156640, Psat5g015680, Psat5g186120, Psat7g001800, Psat7g030680, Psat7g119280, Psat7g215080, Psat7g221760, Psat7g223040

Protein modification > phosphorylation > CMGC protein kinase superfamily > protein kinase (RCK) (3):
Psat2g141880, Psat4g110200, Psat4g204520

Protein modification > phosphorylation > CMGC protein kinase superfamily > protein kinase (STN) (3):
Psat2g190920, Psat3g118440, Psat2g073080

Protein modification > phosphorylation > CMGC protein kinase superfamily > CK-II protein kinase heterodimer (4):
Psat0s1692g0080, Psat0ss839g0160, Psat2g175440, Psat4g076400
